Peptidoglycan biosynthesis - Agrobacterium larrymoorei
KEGG pathway alf00550
Organism: Agrobacterium larrymoorei (Prokaryotes > Bacteria > Alphaproteobacteria > Agrobacterium)
The steps and any description are KEGG's general ones. This genome's genes are matched to them by orthology.
Class: Metabolism > Glycan biosynthesis and metabolism

Reactions
  UDP-N-acetyl-alpha-D-glucosamine => UDP-N-acetyl-3-(1-carboxyvinyl)-D-glucosamine. Phosphoenolpyruvate + UDP-N-acetyl-alpha-D-glucosamine <=> UDP-N-acetyl-3-(1-carboxyvinyl)-D-glucosamine + Orthophosphate (R00660, EC 2.5.1.7). Catalysed by UDP-N-acetylglucosamine 1-carboxyvinyltransferase: murA (CFBP5473_12835), CFBP5473_05090.
  UDP-N-acetyl-3-(1-carboxyvinyl)-D-glucosamine => UDP-N-acetylmuramate. UDP-N-acetylmuramate + NAD+ <=> UDP-N-acetyl-3-(1-carboxyvinyl)-D-glucosamine + NADH + H+ (R03191, EC 1.3.1.98). Catalysed by UDP-N-acetylmuramate dehydrogenase: murB (CFBP5473_05545).
  UDP-N-acetylmuramate => UDP-N-acetylmuramoyl-L-alanine. ATP + UDP-N-acetylmuramate + L-Alanine <=> ADP + Orthophosphate + UDP-N-acetylmuramoyl-L-alanine (R03193, EC 6.3.2.8). Catalysed by UDP-N-acetylmuramate--alanine ligase: CFBP5473_05540.
  UDP-N-acetylmuramoyl-L-alanine => UDP-N-acetylmuramoyl-L-alanyl-D-glutamate. ATP + UDP-N-acetylmuramoyl-L-alanine + D-Glutamate <=> ADP + Orthophosphate + UDP-N-acetylmuramoyl-L-alanyl-D-glutamate (R02783, EC 6.3.2.9). Catalysed by UDP-N-acetylmuramoylalanine--D-glutamate ligase: CFBP5473_05525.
  UDP-N-acetylmuramoyl-L-alanyl-gamma-D-glutamyl-L-lysine + D-Alanyl-D-alanine => UDPMurNAc(oyl-L-Ala-D-gamma-Glu-L-Lys-D-Ala-D-Ala). ATP + UDP-N-acetylmuramoyl-L-alanyl-gamma-D-glutamyl-L-lysine + D-Alanyl-D-alanine <=> ADP + Orthophosphate + UDPMurNAc(oyl-L-Ala-D-gamma-Glu-L-Lys-D-Ala-D-Ala) (R04573, EC 6.3.2.10). Catalysed by UDP-N-acetylmuramoyl-tripeptide--D-alanyl-D-alanine ligase: CFBP5473_05515.
  UDPMurNAc(oyl-L-Ala-D-gamma-Glu-L-Lys-D-Ala-D-Ala) + di-trans,poly-cis-Undecaprenyl phosphate => MurAc(oyl-L-Ala-D-gamma-Glu-L-Lys-D-Ala-D-Ala)-diphospho-undecaprenol. UDPMurNAc(oyl-L-Ala-D-gamma-Glu-L-Lys-D-Ala-D-Ala) + di-trans,poly-cis-Undecaprenyl phosphate <=> UMP + MurAc(oyl-L-Ala-D-gamma-Glu-L-Lys-D-Ala-D-Ala)-diphospho-undecaprenol (R05629, EC 2.7.8.13). Catalysed by phospho-N-acetylmuramoyl-pentapeptide-transferase: CFBP5473_05520.
  MurAc(oyl-L-Ala-D-gamma-Glu-L-Lys-D-Ala-D-Ala)-diphospho-undecaprenol => Undecaprenyl-diphospho-N-acetylmuramoyl-(N-acetylglucosamine)-L-alanyl-gamma-D-glutamyl-L-lysyl-D-alanyl-D-alanine. MurAc(oyl-L-Ala-D-gamma-Glu-L-Lys-D-Ala-D-Ala)-diphospho-undecaprenol + UDP-N-acetyl-alpha-D-glucosamine <=> Undecaprenyl-diphospho-N-acetylmuramoyl-(N-acetylglucosamine)-L-alanyl-gamma-D-glutamyl-L-lysyl-D-alanyl-D-alanine + UDP (R05662, EC 2.4.1.227). Catalysed by UDP-N-acetylglucosamine--N-acetylmuramyl-(pentapeptide) pyrophosphoryl-undecaprenol N-acetylglucosamine transferase: murG (CFBP5473_05535).
  UDP-N-acetylmuramoyl-L-alanyl-D-glutamate => UDP-N-acetylmuramoyl-L-alanyl-gamma-D-glutamyl-meso-2,6-diaminopimelate. ATP + UDP-N-acetylmuramoyl-L-alanyl-D-glutamate + meso-2,6-Diaminoheptanedioate <=> ADP + Orthophosphate + UDP-N-acetylmuramoyl-L-alanyl-gamma-D-glutamyl-meso-2,6-diaminopimelate (R02788, EC 6.3.2.13). Catalysed by UDP-N-acetylmuramoyl-L-alanyl-D-glutamate--2,6-diaminopimelate ligase: CFBP5473_05510.
  UDP-N-acetylmuramoyl-L-alanyl-gamma-D-glutamyl-meso-2,6-diaminopimelate + D-Alanyl-D-alanine => UDP-N-acetylmuramoyl-L-alanyl-D-glutamyl-6-carboxy-L-lysyl-D-alanyl-D-alanine. ATP + UDP-N-acetylmuramoyl-L-alanyl-gamma-D-glutamyl-meso-2,6-diaminopimelate + D-Alanyl-D-alanine <=> ADP + Orthophosphate + UDP-N-acetylmuramoyl-L-alanyl-D-glutamyl-6-carboxy-L-lysyl-D-alanyl-D-alanine (R04617, EC 6.3.2.10). Catalysed by UDP-N-acetylmuramoyl-tripeptide--D-alanyl-D-alanine ligase: CFBP5473_05515.
  UDP-N-acetylmuramoyl-L-alanyl-D-glutamyl-6-carboxy-L-lysyl-D-alanyl-D-alanine + di-trans,poly-cis-Undecaprenyl phosphate => Undecaprenyl-diphospho-N-acetylmuramoyl-L-alanyl-D-glutamyl-meso-2,6-diaminopimeloyl-D-alanyl-D-alanine. UDP-N-acetylmuramoyl-L-alanyl-D-glutamyl-6-carboxy-L-lysyl-D-alanyl-D-alanine + di-trans,poly-cis-Undecaprenyl phosphate <=> UMP + Undecaprenyl-diphospho-N-acetylmuramoyl-L-alanyl-D-glutamyl-meso-2,6-diaminopimeloyl-D-alanyl-D-alanine (R05630, EC 2.7.8.13). Catalysed by phospho-N-acetylmuramoyl-pentapeptide-transferase: CFBP5473_05520.
  Undecaprenyl-diphospho-N-acetylmuramoyl-L-alanyl-D-glutamyl-meso-2,6-diaminopimeloyl-D-alanyl-D-alanine => Undecaprenyl-diphospho-N-acetylmuramoyl-(N-acetylglucosamine)-L-alanyl-D-glutamyl-meso-2,6-diaminopimeloyl-D-alanyl-D-alanine. Undecaprenyl-diphospho-N-acetylmuramoyl-L-alanyl-D-glutamyl-meso-2,6-diaminopimeloyl-D-alanyl-D-alanine + UDP-N-acetyl-alpha-D-glucosamine <=> Undecaprenyl-diphospho-N-acetylmuramoyl-(N-acetylglucosamine)-L-alanyl-D-glutamyl-meso-2,6-diaminopimeloyl-D-alanyl-D-alanine + UDP (R05032, EC 2.4.1.227). Catalysed by UDP-N-acetylglucosamine--N-acetylmuramyl-(pentapeptide) pyrophosphoryl-undecaprenol N-acetylglucosamine transferase: murG.
  UDP-N-acetyl-3-(1-carboxyvinyl)-D-glucosamine => UDP-N-acetylmuramate. UDP-N-acetylmuramate + NADP+ <=> UDP-N-acetyl-3-(1-carboxyvinyl)-D-glucosamine + NADPH + H+ (R03192, EC 1.3.1.98). Catalysed by UDP-N-acetylmuramate dehydrogenase: murB.
  D-Alanine <=> D-Alanyl-D-alanine. ATP + 2 D-Alanine <=> ADP + Orthophosphate + D-Alanyl-D-alanine (R01150, EC 6.3.2.4). Catalysed by D-alanine-D-alanine ligase: CFBP5473_05570.
  trans,trans-Farnesyl diphosphate => di-trans,poly-cis-Undecaprenyl diphosphate. trans,trans-Farnesyl diphosphate + 8 Isopentenyl diphosphate <=> di-trans,poly-cis-Undecaprenyl diphosphate + 8 Diphosphate (R06447, EC 2.5.1.31). Catalysed by undecaprenyl diphosphate synthase: CFBP5473_07240.
  di-trans,poly-cis-Undecaprenyl diphosphate => di-trans,poly-cis-Undecaprenyl phosphate. di-trans,poly-cis-Undecaprenyl diphosphate + H2O <=> di-trans,poly-cis-Undecaprenyl phosphate + Orthophosphate (R05627, EC 3.6.1.27). Catalysed by undecaprenyl-diphosphatase: CFBP5473_10460.

Other genes on the map
  mtgA (CFBP5473_01885): monofunctional biosynthetic peptidoglycan transglycosylase [K03814; EC 2.4.99.28]
  CFBP5473_10880: penicillin-binding protein [K05366; EC 2.4.99.28, 3.4.16.4]
  CFBP5473_07305: penicillin-binding protein 1A [K05366; EC 2.4.99.28, 3.4.16.4]
  CFBP5473_00525: PBP1A family penicillin-binding protein [K05366; EC 2.4.99.28, 3.4.16.4]
  pbpC (CFBP5473_19310): penicillin-binding protein 1C [K05367; EC 2.4.99.28]
  CFBP5473_05505: penicillin-binding protein 2 [K03587; EC 3.4.16.4]
  CFBP5473_06205: penicillin-binding protein 2 [K03587; EC 3.4.16.4]
  CFBP5473_03835: D-alanyl-D-alanine carboxypeptidase [K07258; EC 3.4.16.4]
  CFBP5473_08070: D-alanyl-D-alanine carboxypeptidase [K07258; EC 3.4.16.4]
